# Cell cycle organisation > cell cycle control > cyclin-dependent regulation > cyclin activities > cyclin (CYCB)

Organism: Capsicum annuum
Source: MapMan bin assignment (PLAZA 5.0)

Genes assigned to this bin (8):
CAN.G128.87 CAN.G208.21 CAN.G311.120 CAN.G354.20 CAN.G65.207 CAN.G651.5 CAN.G890.78 CAN.G960.70

Identifier: 13.1.1.1.2
Parent bin: Cell cycle organisation > cell cycle control > cyclin-dependent regulation > cyclin activities
